Organism: Hydatigera taeniaeformis. Proteins placed by automatic annotation (unreviewed entries).

Member: glycogen(starch) synthase (EC 2.4.1.11). Genes: TTAC_LOCUS3025 (A0A0R3WQK0), TTAC_LOCUS5671 (A0A3P7EVR4)
  [(1->4)-alpha-D-glucosyl](n) + UDP-alpha-D-glucose = [(1->4)-alpha-D-glucosyl](n+1) + UDP + H(+) [RHEA:18549]
Member: UTP--glucose-1-phosphate uridylyltransferase (EC 2.7.7.9). Genes: TTAC_LOCUS8122 (A0A0R3X427)
  alpha-D-glucose 1-phosphate + UTP + H(+) = UDP-alpha-D-glucose + diphosphate [RHEA:19889]
Other members. Genes: TTAC_LOCUS3493 (A0A0R3WRW8)

Pathway: glycogen biosynthesis (glycan biosynthesis) in Hydatigera taeniaeformis.
